Chromatin organisation > post-translational histone modification > histone lysine methylation > class-I histone methyltransferase activities > PRC2 histone methylation complex > VRN/FIS/EMF core subcomplexes > catalytic component CLF/SWN/MEA
Ceratophyllum demersum, MapMan bin assignment (PLAZA 5.0)

Identifier: 12.3.3.2.1.1.4
Parent bin: Chromatin organisation > post-translational histone modification > histone lysine methylation > class-I histone methyltransferase activities > PRC2 histone methylation complex > VRN/FIS/EMF core subcomplexes

Genes assigned to this bin (3):
- CDE05G1393
- CDE05G1598
- CDE11G0387
